Organism: Glycine max
Source: MapMan bin assignment (PLAZA 5.0)

Genes assigned to this bin (5):
LOC100305777 LOC100306009 LOC100499784 LOC100800781 LOC100816536

MapMan bin: Protein biosynthesis > ribosome biogenesis > large ribosomal subunit (LSU) > LSU proteome > component RPL17
Identifier: 17.1.2.1.17
Parent bin: Protein biosynthesis > ribosome biogenesis > large ribosomal subunit (LSU) > LSU proteome
